Organism: Tepidibacillus fermentans. Proteins placed by automatic annotation (unreviewed entries).

Sub-pathway: phenylpyruvate from prephenate
Step 1 of 1: prephenate dehydratase (EC 4.2.1.51). Genes: pheA (EDD72_104103, A0A4R3KJB1)
  prephenate + H(+) = 3-phenylpyruvate + CO2 + H2O [RHEA:21648]

Pathway: L-phenylalanine biosynthesis (amino-acid biosynthesis) in Tepidibacillus fermentans.
